# Nicotinate and nicotinamide metabolism - Daphnia carinata
KEGG pathway dcar00760
Organism: Daphnia carinata (Eukaryotes > Animals > other Arthropods > Crustaceans)
Derived from the reference map by orthology, which does not show that the pathway is active here.
Only part of this genome's gene assignments is listed here.
Class: Metabolism > Metabolism of cofactors and vitamins

[Reactions]
  Deamino-NAD+ => NAD+. ATP + Deamino-NAD+ + L-Glutamine + H2O <=> AMP + Diphosphate + NAD+ + L-Glutamate (R00257, EC 6.3.5.1). Catalysed by NAD+ synthase (glutamine-hydrolysing): Nadsyn (130696257).
  Deamino-NAD+ => Nicotinate D-ribonucleotide. Deamino-NAD+ + H2O <=> AMP + Nicotinate D-ribonucleotide (R03004, EC 3.6.1.22). Catalysed by NAD+ diphosphatase: 132088194.
  NAD+ => Nicotinamide D-ribonucleotide. NAD+ + H2O <=> AMP + Nicotinamide D-ribonucleotide (R00103, EC 3.6.1.22). Catalysed by NAD+ diphosphatase: 132088194.
  NAD+ => Nicotinamide. NAD+ + Histone N6-acetyl-L-lysine + H2O <=> Nicotinamide + Histone-L-lysine + O-Acetyl-ADP-ribose + H+ (R10633, EC 2.3.1.286). Catalysed by NAD-dependent protein deacetylase sirtuin 5: 130690576.
  NAD+ => Nicotinamide. NAD+ + Protein N6-acetyl-L-lysine + H2O <=> Nicotinamide + Protein lysine + O-Acetyl-ADP-ribose + H+ (R10634, EC 2.3.1.286). Catalysed by NAD-dependent protein deacetylase sirtuin 5: 130690576.
  NAD+ <=> NADP+. NADPH + NAD+ + H+ <=> NADP+ + NADH + H+ (R13176, EC 7.1.1.1). Catalysed by proton-translocating NAD(P)+ transhydrogenase: 130701258.
